Methionine Biosynthesis (SMP0394428)

Organism: Cetobacterium somerae ATCC BAA-474
Category: Metabolite Pathway / Metabolic
Propagated by homology from SMP0000834

Reactions among these elements
1. Homocysteine +  N5-methyl--tetrahydropteroyl tri-L-glutamate => L-Methionine + Tetrahydropteroyltri-L-glutamate; catalysed by methionine synthase

Proteins
Aspartokinase; Methionine synthase

Genes in the diagram
HMPREF0202_01563, HMPREF0202_02559, HMPREF0202_02645, HMPREF0202_01857, HMPREF0202_00106, HMPREF0202_02125

Compounds and other labels in the diagram
2-aminoprop-2-enoate; Coenzyme A; Homocysteine; Hydrogen Ion; L-Aspartate-semialdehyde; L-Cystathionine; L-Cysteine; L-Homoserine; L-Methionine;  N5-methyl--tetrahydropteroyl tri-L-glutamate; NADP; NADPH; O-succinyl-L-homoserine; Protein; S-Methylmethionine; Succinic acid; Succinyl-CoA; Tetrahydropteroyltri-L-glutamate

Description
This pathway shows the biosynthesis of methionine, which is an energy-costly process. Lysine biosynthesis produces L-Aspartate-semialdehyde, which later on is catalyzed to L-homoserine by bifunctional aspartokinase (also named homoserine dehydrogenase) 1 and 2. Homoserine is then activated by O-succinylation to form O-succinyl-L-homoserine via homoserine O-succinyltransferase (metA). Combining with L-cysteine, O-succinyl-L-homoserine form L-cystathionine and succinic acid by cystathionine gamma-synthase (metB). Cleavage of L-cystathionine by cystathionine beta-lyase (metC) or Protein MalY(as ) generates two small molecules: homocysteine and 2-aminoprop-2-enoate. Methionine synthase(MetH) or 5-methyltetrahydropteroyltriglutamate--homocysteine methyltransferase(MetE) will catalyzehomocysteine to form the final product: methionine. In E.coli, MetH can only function with existence of cobalamin (Vitamin B12), which can be available in the guy; without cobalamin, MetE will not be repressed so that it will catalyze the methionine. Methionine can be transported out of cell (into periplasmic space) by leucine efflux transporter.